Propanoate metabolism - Dinoponera quadriceps
KEGG pathway dqu00640
Organism: Dinoponera quadriceps (Eukaryotes > Animals > Insects > Hymenoptera)
Projected from a reference pathway through KEGG orthologs, so not all of it need apply to this organism.
Class: Metabolism > Carbohydrate metabolism

Malonate semialdehyde pathway, propanoyl-CoA => acetyl-CoA (module M00013, complete in this genome)
Step 1: Propanoyl-CoA <=> Propenoyl-CoA. Electron-transferring flavoprotein + Propanoyl-CoA <=> Reduced electron-transferring flavoprotein + Propenoyl-CoA (R04432, EC 1.3.8.1). Catalysed by butyryl-CoA dehydrogenase: Arc42 (106741964). Alternatively: Propanoyl-CoA + Oxygen <=> Propenoyl-CoA + Hydrogen peroxide (R12356, EC 1.3.3.6). Catalysed by acyl-CoA oxidase: ACOX1 (106743823), Acox3 (106748922).
Step 2: Propenoyl-CoA <=> 3-Hydroxypropionyl-CoA. 3-Hydroxypropionyl-CoA <=> Propenoyl-CoA + H2O (R03045, EC 4.2.1.17). Catalysed by enoyl-CoA hydratase: Echs1 (106750322); enoyl-CoA hydratase / long-chain 3-hydroxyacyl-CoA dehydrogenase: Mtpalpha (106748121).
Step 3: 3-Hydroxypropionyl-CoA => 3-Hydroxypropanoate. 3-Hydroxypropanoate + CoA <=> 3-Hydroxypropionyl-CoA + H2O (R03158, EC 3.1.2.4). Catalysed by 3-hydroxyisobutyryl-CoA hydrolase: Hibch (106743493).
Step 4: 3-Hydroxypropanoate <=> 3-Oxopropanoate. 3-Hydroxypropanoate + NAD+ <=> 3-Oxopropanoate + NADH + H+ (R01608, EC 1.1.1.59). Catalysed by 3-hydroxyisobutyrate/3-hydroxypropionate dehydrogenase: 106751759.
Step 5: 3-Oxopropanoate => Acetyl-CoA. 3-Oxopropanoate + CoA + NAD+ <=> Acetyl-CoA + CO2 + NADH + H+ (R00705, EC 1.2.1.18, 1.2.1.27). Catalysed by malonate-semialdehyde dehydrogenase (acetylating) / methylmalonate-semialdehyde dehydrogenase: 106742977. Alternatively: 3-Oxopropanoate + CoA + NADP+ <=> Acetyl-CoA + CO2 + NADPH + H+ (R00706, EC 1.2.1.18). Catalysed by malonate-semialdehyde dehydrogenase (acetylating) / methylmalonate-semialdehyde dehydrogenase: 106742977.

Further reactions
Propanoyl-CoA <=> Propionyladenylate. Propionyladenylate + CoA <=> AMP + Propanoyl-CoA (R00926, EC 6.2.1.1, 6.2.1.17). Catalysed by acetyl-CoA synthetase: AcCoAS (106752173); propionyl-CoA synthetase: 106741848.
Propionyladenylate <=> Propanoate. ATP + Propanoate <=> Diphosphate + Propionyladenylate (R01354, EC 6.2.1.1, 6.2.1.17). Catalysed by acetyl-CoA synthetase: AcCoAS; propionyl-CoA synthetase: 106741848.
Thiamin diphosphate + 2-Oxobutanoate => 2-(alpha-Hydroxypropyl)thiamine diphosphate. 2-Oxobutanoate + Thiamin diphosphate <=> 2-(alpha-Hydroxypropyl)thiamine diphosphate + CO2 (R10996, EC 1.2.4.4). Catalysed by 2-oxoisovalerate dehydrogenase E1 component subunit alpha: BckdhA (106751875); 2-oxoisovalerate dehydrogenase E1 component subunit beta: BckdhB (106742952).
2-(alpha-Hydroxypropyl)thiamine diphosphate + Enzyme N6-(lipoyl)lysine <=> Enzyme N6-(S-propyldihydrolipoyl)lysine + Thiamin diphosphate (R10997, EC 1.2.4.4). Catalysed by 2-oxoisovalerate dehydrogenase E1 component subunit alpha: BckdhA; 2-oxoisovalerate dehydrogenase E1 component subunit beta: BckdhB.
Enzyme N6-(S-propyldihydrolipoyl)lysine => Enzyme N6-(dihydrolipoyl)lysine + Propanoyl-CoA. Propanoyl-CoA + Enzyme N6-(dihydrolipoyl)lysine <=> CoA + Enzyme N6-(S-propyldihydrolipoyl)lysine (R10998, EC 2.3.1.168). Catalysed by 2-oxoisovalerate dehydrogenase E2 component (dihydrolipoyl transacylase): Dbct (106742843).
Enzyme N6-(dihydrolipoyl)lysine => Enzyme N6-(lipoyl)lysine. Enzyme N6-(dihydrolipoyl)lysine + NAD+ <=> Enzyme N6-(lipoyl)lysine + NADH + H+ (R07618, EC 1.8.1.4). Catalysed by dihydrolipoyl dehydrogenase: 106748017.
beta-Alanine <=> 3-Oxopropanoate. beta-Alanine + 2-Oxoglutarate <=> 3-Oxopropanoate + L-Glutamate (R00908, EC 2.6.1.19). Catalysed by 4-aminobutyrate aminotransferase / (S)-3-amino-2-methylpropionate transaminase: Gabat (106748676).
Acetyl-CoA => Malonyl-CoA. ATP + Acetyl-CoA + HCO3- <=> ADP + Orthophosphate + Malonyl-CoA (R00742, EC 6.4.1.2). Catalysed by acetyl-CoA carboxylase / biotin carboxylase 1: ACC (106749389).
Malonyl-CoA => Acetyl-CoA. Malonyl-CoA <=> Acetyl-CoA + CO2 (R00233, EC 4.1.1.9). Catalysed by malonyl-CoA decarboxylase: 106743349.
(S)-Methylmalonate semialdehyde => Propanoyl-CoA. (S)-Methylmalonate semialdehyde + CoA + NAD+ <=> Propanoyl-CoA + CO2 + NADH + H+ (R00935, EC 1.2.1.27). Catalysed by malonate-semialdehyde dehydrogenase (acetylating) / methylmalonate-semialdehyde dehydrogenase: 106742977.
Succinate <=> Succinyl-CoA. GTP + Succinate + CoA <=> GDP + Orthophosphate + Succinyl-CoA (R00432, EC 6.2.1.4). Catalysed by succinyl-CoA synthetase alpha subunit: Scsalpha1 (106741410); succinyl-CoA synthetase beta subunit: ScsbetaA (106743187), ScsbetaG (106747289), 106741973.
2-Hydroxybutanoic acid <=> 2-Oxobutanoate. 2-Hydroxybutanoic acid + NAD+ <=> 2-Oxobutanoate + NADH + H+ (R01000, EC 1.1.1.27). Catalysed by L-lactate dehydrogenase: 106747310, 106747313, 106747314, 106747316.

Modules complete in this genome
Malonate semialdehyde pathway, propanoyl-CoA => acetyl-CoA (M00013)
